A KEGG organism pathway
Organism: Gigantopelta aegis (peltospirid snail) (Eukaryotes > Animals > other Protostomes > Mollusks)
The steps and any description are KEGG's general ones. This genome's genes are matched to them by orthology.

Reactions:
cis-4-Hydroxy-D-proline => 1-Pyrroline-4-hydroxy-2-carboxylate. cis-4-Hydroxy-D-proline + Oxygen <=> 1-Pyrroline-4-hydroxy-2-carboxylate + Hydrogen peroxide (R04221, EC 1.4.3.3). Catalysed by D-amino-acid oxidase: 121375113.
D-Ornithine => 5-Amino-2-oxopentanoic acid. D-Ornithine + H2O + Oxygen <=> 5-Amino-2-oxopentanoic acid + Ammonia + Hydrogen peroxide (R02457, EC 1.4.3.3). Catalysed by D-amino-acid oxidase: 121375113.
D-Arginine => 5-Guanidino-2-oxopentanoate. D-Arginine + H2O + Oxygen <=> 5-Guanidino-2-oxopentanoate + Ammonia + Hydrogen peroxide (R02923, EC 1.4.3.3). Catalysed by D-amino-acid oxidase: 121375113.
L-Alanine <=> D-Alanine (R00401, EC 5.1.1.1). Catalysed by alanine racemase: 121380198.
D-Aspartate => Oxaloacetate. D-Aspartate + H2O + Oxygen <=> Oxaloacetate + Ammonia + Hydrogen peroxide (R00359, EC 1.4.3.1). Catalysed by D-aspartate oxidase: 121388458, 121391610.
D-Glutamine => D-Glutamate. D-Glutamine + H2O <=> D-Glutamate + Ammonia (R01579, EC 3.5.1.2). Catalysed by glutaminase: 121377109, 121377719.
L-Serine <=> D-Serine (R00589, EC 5.1.1.18). Catalysed by serine racemase: 121367812, 121378700.
D-Serine <=> Pyruvate. D-Serine <=> Pyruvate + Ammonia (R00221, EC 4.3.1.18). Catalysed by D-serine ammonia-lyase: 121387850.
D-Cysteine => Pyruvate. D-Cysteine + H2O <=> Hydrogen sulfide + Ammonia + Pyruvate (R01874, EC 4.4.1.15). Catalysed by D-cysteine desulfhydrase: 121374257.
D-Proline => 1-Pyrroline-2-carboxylate. D-Proline + Oxygen <=> 1-Pyrroline-2-carboxylate + Hydrogen peroxide (R02894, EC 1.4.3.3). Catalysed by D-amino-acid oxidase: 121375113.
LL-2,6-Diaminoheptanedioate <=> meso-2,6-Diaminoheptanedioate (R02735, EC 5.1.1.7). Catalysed by diaminopimelate epimerase: 121380259.
meso-2,6-Diaminoheptanedioate => L-Lysine. meso-2,6-Diaminoheptanedioate <=> L-Lysine + CO2 (R00451, EC 4.1.1.20). Catalysed by diaminopimelate decarboxylase: 121372561.

This pathway is D-Amino acid metabolism - Gigantopelta aegis (peltospirid snail).
KEGG pathway gae00470
Class: Metabolism > Metabolism of other amino acids
